UMP biosynthesis via salvage pathway in Draconibacterium halophilum

Class: Pyrimidine metabolism. Proteins placed by automatic annotation (unreviewed entries).

Sub-pathway: UMP from uridine
Step 1 of 1: uridine/cytidine kinase (EC 2.7.1.48). Genes: udk (G0Q07_15000, A0A6C0REW6)
  cytidine + ATP = CMP + ADP + H(+) [RHEA:24674]
  uridine + ATP = UMP + ADP + H(+) [RHEA:16825]
